# Vesicle trafficking > post-Golgi trafficking > target membrane fusion > membrane fusion complexes

Organism: Amborella trichopoda
Source: MapMan bin assignment (PLAZA 5.0)

Vesicle trafficking > post-Golgi trafficking > target membrane fusion > membrane fusion complexes > Qa-type SNARE components (14):
ATR0057G107, ATR0121G009, ATR0332G042, ATR0568G018, ATR0582G125, ATR0618G234, ATR0661G536, ATR0697G086, ATR0697G208, ATR0706G243, ATR0736G027, ATR0752G203, ATR0796G247, ATR0824G220

Vesicle trafficking > post-Golgi trafficking > target membrane fusion > membrane fusion complexes > Qb-type SNARE components (11):
- ATR0184G001
- ATR1139G001
- ATR0681G176
- ATR0787G185
- ATR0796G151
- ATR0568G117
- ATR0166G001
- ATR0807G184
- ATR0481G014
- ATR0090G047
- ATR0715G001

Vesicle trafficking > post-Golgi trafficking > target membrane fusion > membrane fusion complexes > Qbc-type SNARE components (1):
- ATR0064G056

Vesicle trafficking > post-Golgi trafficking > target membrane fusion > membrane fusion complexes > Qc-type SNARE components (7):
- ATR0763G011
- ATR0584G105
- ATR1149G132
- ATR0681G197
- ATR0709G033
- ATR0736G080
- ATR0789G106

Vesicle trafficking > post-Golgi trafficking > target membrane fusion > membrane fusion complexes > R-type SNARE longin components (11):
ATR0736G093 ATR0061G001 ATR0706G107 ATR0721G125 ATR0763G226 ATR0665G155 ATR0481G009 ATR0561G028 ATR0776G048 ATR0820G259 ATR0800G173

Vesicle trafficking > post-Golgi trafficking > target membrane fusion > membrane fusion complexes > non-SNARE-type phytolongin (1):
ATR1089G142

Identifier: 22.3.5.1
Parent bin: Vesicle trafficking > post-Golgi trafficking > target membrane fusion
Child terms with annotated genes: Vesicle trafficking > post-Golgi trafficking > target membrane fusion > membrane fusion complexes > Qa-type SNARE components (14); Vesicle trafficking > post-Golgi trafficking > target membrane fusion > membrane fusion complexes > Qb-type SNARE components (11); Vesicle trafficking > post-Golgi trafficking > target membrane fusion > membrane fusion complexes > Qbc-type SNARE components (1); Vesicle trafficking > post-Golgi trafficking > target membrane fusion > membrane fusion complexes > Qc-type SNARE components (7); Vesicle trafficking > post-Golgi trafficking > target membrane fusion > membrane fusion complexes > R-type SNARE longin components (11); Vesicle trafficking > post-Golgi trafficking > target membrane fusion > membrane fusion complexes > non-SNARE-type phytolongin (1)
